# Amino sugar and nucleotide sugar metabolism - Lactiplantibacillus koreensis CBA3605
KEGG pathway lks00520
Organism: Lactiplantibacillus koreensis CBA3605
The steps and any description are KEGG's general ones. This genome's genes are matched to them by orthology.
Only part of this genome's gene assignments is listed here.
Class: Metabolism > Glycan biosynthesis and metabolism

## Reactions
UDP-glucose <=> UDP-alpha-D-galactose (R00291, EC 5.1.3.2). Catalysed by UDP-glucose 4-epimerase: galE (C5Z25_06480), galE (C5Z25_09130).
N-Acetyl-D-glucosamine 6-phosphate => D-Glucosamine 6-phosphate. N-Acetyl-D-glucosamine 6-phosphate + H2O <=> D-Glucosamine 6-phosphate + Acetate (R02059, EC 3.5.1.25). Catalysed by N-acetylglucosamine-6-phosphate deacetylase: nagA (C5Z25_08775).

## Modules complete in this genome
UDP-Galf biosynthesis, UDP-Glc => UDP-Galf (M01004)
